Pathway: Fatty acid degradation - Aquincola tertiaricarbonis
KEGG pathway ater00071
Organism: Aquincola tertiaricarbonis (Prokaryotes > Bacteria > Betaproteobacteria > Aquincola)
Derived from the reference map by orthology, which does not show that the pathway is active here.
Class: Metabolism > Lipid metabolism

beta-Oxidation (module M00087, complete in this genome)
(1) Palmitoyl-CoA => trans-Hexadec-2-enoyl-CoA. Palmitoyl-CoA + FAD <=> trans-Hexadec-2-enoyl-CoA + FADH2 (R01279, EC 1.3.8.7). Catalysed by acyl-CoA dehydrogenase: MW290_03260, MW290_18365, MW290_30850.
(2) trans-Hexadec-2-enoyl-CoA <=> (S)-3-Hydroxyhexadecanoyl-CoA. (S)-3-Hydroxyhexadecanoyl-CoA <=> trans-Hexadec-2-enoyl-CoA + H2O (R04738, EC 4.2.1.17). Catalysed by enoyl-CoA hydratase: MW290_27470.
(3) (S)-3-Hydroxyhexadecanoyl-CoA <=> 3-Oxopalmitoyl-CoA. (S)-3-Hydroxyhexadecanoyl-CoA + NAD+ <=> 3-Oxopalmitoyl-CoA + NADH + H+ (R04737, EC 1.1.1.35). Catalysed by 3-hydroxyacyl-CoA dehydrogenase: MW290_19855, MW290_29315, MW290_31870.
(4) 3-Oxopalmitoyl-CoA <=> Tetradecanoyl-CoA + Acetyl-CoA. Tetradecanoyl-CoA + Acetyl-CoA <=> CoA + 3-Oxopalmitoyl-CoA (R03991, EC 2.3.1.16). Catalysed by acetyl-CoA acyltransferase: MW290_19860, MW290_29310, MW290_31865.
(5) Tetradecanoyl-CoA => trans-Tetradec-2-enoyl-CoA. Tetradecanoyl-CoA + FAD <=> trans-Tetradec-2-enoyl-CoA + FADH2 (R03990, EC 1.3.8.7). Catalysed by acyl-CoA dehydrogenase: MW290_03260, MW290_18365, MW290_30850.
(6) trans-Tetradec-2-enoyl-CoA <=> (S)-3-Hydroxytetradecanoyl-CoA. (S)-3-Hydroxytetradecanoyl-CoA <=> trans-Tetradec-2-enoyl-CoA + H2O (R04740, EC 4.2.1.17). Catalysed by enoyl-CoA hydratase: MW290_27470.
(7) (S)-3-Hydroxytetradecanoyl-CoA <=> 3-Oxotetradecanoyl-CoA. (S)-3-Hydroxytetradecanoyl-CoA + NAD+ <=> 3-Oxotetradecanoyl-CoA + NADH (R04739, EC 1.1.1.35). Catalysed by 3-hydroxyacyl-CoA dehydrogenase: MW290_19855, MW290_29315, MW290_31870.
(8) 3-Oxotetradecanoyl-CoA <=> Lauroyl-CoA + Acetyl-CoA. Lauroyl-CoA + Acetyl-CoA <=> CoA + 3-Oxotetradecanoyl-CoA (R03858, EC 2.3.1.16). Catalysed by acetyl-CoA acyltransferase: MW290_19860, MW290_29310, MW290_31865.
(9) Lauroyl-CoA => 2-trans-Dodecenoyl-CoA. Lauroyl-CoA + FAD <=> 2-trans-Dodecenoyl-CoA + FADH2 (R03857, EC 1.3.8.7). Catalysed by acyl-CoA dehydrogenase: MW290_03260, MW290_18365, MW290_30850.
(10) 2-trans-Dodecenoyl-CoA <=> (S)-3-Hydroxydodecanoyl-CoA. (S)-3-Hydroxydodecanoyl-CoA <=> 2-trans-Dodecenoyl-CoA + H2O (R04170, EC 4.2.1.17). Catalysed by enoyl-CoA hydratase: MW290_27470.
(11) (S)-3-Hydroxydodecanoyl-CoA <=> 3-Oxododecanoyl-CoA. (S)-3-Hydroxydodecanoyl-CoA + NAD+ <=> 3-Oxododecanoyl-CoA + NADH + H+ (R04741, EC 1.1.1.35). Catalysed by 3-hydroxyacyl-CoA dehydrogenase: MW290_19855, MW290_29315, MW290_31870.
(12) 3-Oxododecanoyl-CoA <=> Decanoyl-CoA + Acetyl-CoA. Decanoyl-CoA + Acetyl-CoA <=> CoA + 3-Oxododecanoyl-CoA (R04742, EC 2.3.1.16). Catalysed by acetyl-CoA acyltransferase: MW290_19860, MW290_29310, MW290_31865.
(13) Decanoyl-CoA => trans-Dec-2-enoyl-CoA. Decanoyl-CoA + FAD <=> trans-Dec-2-enoyl-CoA + FADH2 (R04754, EC 1.3.8.7). Catalysed by acyl-CoA dehydrogenase: MW290_03260, MW290_18365, MW290_30850.
(14) trans-Dec-2-enoyl-CoA <=> (S)-Hydroxydecanoyl-CoA. (S)-Hydroxydecanoyl-CoA <=> trans-Dec-2-enoyl-CoA + H2O (R04744, EC 4.2.1.17). Catalysed by enoyl-CoA hydratase: MW290_27470.
(15) (S)-Hydroxydecanoyl-CoA <=> 3-Oxodecanoyl-CoA. (S)-Hydroxydecanoyl-CoA + NAD+ <=> 3-Oxodecanoyl-CoA + NADH + H+ (R04743, EC 1.1.1.35). Catalysed by 3-hydroxyacyl-CoA dehydrogenase: MW290_19855, MW290_29315, MW290_31870.
(16) 3-Oxodecanoyl-CoA <=> Octanoyl-CoA + Acetyl-CoA. Octanoyl-CoA + Acetyl-CoA <=> CoA + 3-Oxodecanoyl-CoA (R03778, EC 2.3.1.16). Catalysed by acetyl-CoA acyltransferase: MW290_19860, MW290_29310, MW290_31865.
(17) Octanoyl-CoA => trans-Oct-2-enoyl-CoA. Octanoyl-CoA + FAD <=> trans-Oct-2-enoyl-CoA + FADH2 (R03777, EC 1.3.8.7). Catalysed by acyl-CoA dehydrogenase: MW290_03260, MW290_18365, MW290_30850.
(18) trans-Oct-2-enoyl-CoA <=> (S)-3-Hydroxyoctanoyl-CoA. (S)-3-Hydroxyoctanoyl-CoA <=> trans-Oct-2-enoyl-CoA + H2O (R04746, EC 4.2.1.17). Catalysed by enoyl-CoA hydratase: MW290_27470.
(19) (S)-3-Hydroxyoctanoyl-CoA <=> 3-Oxooctanoyl-CoA. (S)-3-Hydroxyoctanoyl-CoA + NAD+ <=> 3-Oxooctanoyl-CoA + NADH + H+ (R04745, EC 1.1.1.35). Catalysed by 3-hydroxyacyl-CoA dehydrogenase: MW290_19855, MW290_29315, MW290_31870.
(20) 3-Oxooctanoyl-CoA <=> Hexanoyl-CoA + Acetyl-CoA. Hexanoyl-CoA + Acetyl-CoA <=> CoA + 3-Oxooctanoyl-CoA (R04747, EC 2.3.1.16). Catalysed by acetyl-CoA acyltransferase: MW290_19860, MW290_29310, MW290_31865.
(21) Hexanoyl-CoA => trans-Hex-2-enoyl-CoA. Hexanoyl-CoA + FAD <=> trans-Hex-2-enoyl-CoA + FADH2 (R04751, EC 1.3.8.1, 1.3.8.7). Catalysed by butyryl-CoA dehydrogenase: MW290_17015; acyl-CoA dehydrogenase: MW290_03260, MW290_18365, MW290_30850.
(22) trans-Hex-2-enoyl-CoA <=> (S)-Hydroxyhexanoyl-CoA. (S)-Hydroxyhexanoyl-CoA <=> trans-Hex-2-enoyl-CoA + H2O (R04749, EC 4.2.1.17). Catalysed by enoyl-CoA hydratase: MW290_27470.
(23) (S)-Hydroxyhexanoyl-CoA <=> 3-Oxohexanoyl-CoA. (S)-Hydroxyhexanoyl-CoA + NAD+ <=> 3-Oxohexanoyl-CoA + NADH + H+ (R04748, EC 1.1.1.35). Catalysed by 3-hydroxyacyl-CoA dehydrogenase: MW290_19855, MW290_29315, MW290_31870.
(24) 3-Oxohexanoyl-CoA <=> Butanoyl-CoA + Acetyl-CoA. Acetyl-CoA + Butanoyl-CoA <=> CoA + 3-Oxohexanoyl-CoA (R01177, EC 2.3.1.16, 2.3.1.9). Catalysed by acetyl-CoA C-acetyltransferase: MW290_04390, MW290_12260, MW290_17005, MW290_19595, MW290_19860, MW290_31865; acetyl-CoA acyltransferase: MW290_19860, MW290_29310, MW290_31865.
(25) Butanoyl-CoA => Crotonoyl-CoA. Butanoyl-CoA + FAD <=> FADH2 + Crotonoyl-CoA (R01175, EC 1.3.8.1, 1.3.8.7). Catalysed by butyryl-CoA dehydrogenase: MW290_17015; acyl-CoA dehydrogenase: MW290_03260, MW290_18365, MW290_30850.
(26) Crotonoyl-CoA <=> (S)-3-Hydroxybutanoyl-CoA. (S)-3-Hydroxybutanoyl-CoA <=> Crotonoyl-CoA + H2O (R03026, EC 4.2.1.17). Catalysed by enoyl-CoA hydratase: MW290_27470.
(27) (S)-3-Hydroxybutanoyl-CoA <=> Acetoacetyl-CoA. (S)-3-Hydroxybutanoyl-CoA + NAD+ <=> Acetoacetyl-CoA + NADH + H+ (R01975, EC 1.1.1.35). Catalysed by 3-hydroxyacyl-CoA dehydrogenase: MW290_19855, MW290_29315, MW290_31870.
(28) Acetoacetyl-CoA <=> Acetyl-CoA. 2 Acetyl-CoA <=> CoA + Acetoacetyl-CoA (R00238, EC 2.3.1.16, 2.3.1.9). Catalysed by acetyl-CoA C-acetyltransferase: MW290_04390, MW290_12260, MW290_17005, MW290_19595, MW290_19860, MW290_31865; acetyl-CoA acyltransferase: MW290_19860, MW290_29310, MW290_31865.

Further reactions
  Hexadecanoic acid <=> Palmitoyl-CoA. ATP + Hexadecanoic acid + CoA <=> AMP + Palmitoyl-CoA + Diphosphate (R01280, EC 6.2.1.3). Catalysed by long-chain-fatty-acid---CoA ligase: MW290_16010, MW290_16595, MW290_31595.
  Glutaryl-CoA => Crotonoyl-CoA. Glutaryl-CoA + FAD <=> FADH2 + Crotonoyl-CoA + CO2 (R02487, EC 1.3.8.6). Catalysed by glutaryl-CoA dehydrogenase: MW290_13285.
  Primary alcohol <=> Aldehyde. Primary alcohol + NAD+ <=> Aldehyde + NADH + H+ (R00623, EC 1.1.1.1). Catalysed by S-(hydroxymethyl)glutathione dehydrogenase / alcohol dehydrogenase: MW290_31125.
  Aldehyde <=> Fatty acid. Aldehyde + NAD+ + H2O <=> Fatty acid + NADH + H+ (R00631, EC 1.2.1.3). Catalysed by aldehyde dehydrogenase (NAD+): MW290_21405, MW290_23280.
  Oxidized rubredoxin => Reduced rubredoxin. 2 Reduced rubredoxin + NAD+ + H+ <=> 2 Oxidized rubredoxin + NADH (R02000, EC 1.18.1.3). Catalysed by 3-phenylpropionate/trans-cinnamate dioxygenase ferredoxin reductase component: MW290_00160, MW290_07475.

Modules complete in this genome
  beta-Oxidation, acyl-CoA synthesis (M00086)
  beta-Oxidation (M00087)
